Organism: Rhodobacter viridis. Proteins placed by automatic annotation (unreviewed entries).

Other members. Genes: C8J30_1522 (A0A318TMK2), C8J30_11613 (A0A318TV04), C8J30_11614 (A0A318TXF1), C8J30_103347 (A0A318U0M8)

Pathway: Fe-Mo cofactor biosynthesis (cofactor biosynthesis) in Rhodobacter viridis.
